# RNA biosynthesis > RNA polymerase II-dependent transcription > transcription co-activation > SAGA complex > SPT recruitment module > component SPT20/ADA5

Organism: Amborella trichopoda
Source: MapMan bin assignment (PLAZA 5.0)

Genes assigned to this bin (1):
- ATR0681G273

Identifier: 15.3.4.3.3.3
Parent bin: RNA biosynthesis > RNA polymerase II-dependent transcription > transcription co-activation > SAGA complex > SPT recruitment module
